# Amino acid metabolism > degradation > branched-chain amino acid > leucine > methylcrotonoyl-CoA carboxylase heterodimer > subunit beta

Organism: Lonicera japonica
Source: MapMan bin assignment (PLAZA 5.0)

Genes assigned to this bin (1):
- Lj5A210T89

Identifier: 4.2.7.5.1.2
Parent bin: Amino acid metabolism > degradation > branched-chain amino acid > leucine > methylcrotonoyl-CoA carboxylase heterodimer
